Organism: Brachypodium distachyon
Source: MapMan bin assignment (PLAZA 5.0)

Complex/Cyclosome (APC/C)-dependent ubiquitination (20):
LOC100829744, LOC100836002, LOC100839910, LOC100827551, LOC100840206, LOC100823881, LOC100825517, LOC100846817, LOC100826301, Bradi1g64722, LOC100831489, LOC100839038, LOC100843300, LOC100845705, LOC100823965, LOC100835833, LOC100835337, LOC100831204, LOC100823875, LOC100824111

MapMan bin: Cell cycle organisation > mitosis and meiosis > metaphase to anaphase transition
Identifier: 13.3.3
Parent bin: Cell cycle organisation > mitosis and meiosis
Child terms with annotated genes: Cell cycle organisation > mitosis and meiosis > metaphase to anaphase transition > Anaphase-Promoting Complex/Cyclosome (APC/C)-dependent ubiquitination (20)
